Regulon: Thhalv10001503m.g targets
Species: Eutrema salsugineum
Database: PlantRegMap
Method: promoter motif matches that lie in conserved elements or pass the FunTFBS conservation filter

Targets with a functional binding site (FunTFBS) (23):
Thhalv10023533m.g, Thhalv10004893m.g, Thhalv10011632m.g, Thhalv10000387m.g, Thhalv10022660m.g, Thhalv10005453m.g, Thhalv10012387m.g, Thhalv10019684m.g, Thhalv10004503m.g, Thhalv10021859m.g, Thhalv10000336m.g, Thhalv10022643m.g, Thhalv10011633m.g, Thhalv10020865m.g, Thhalv10019365m.g, Thhalv10024612m.g, Thhalv10012747m.g, Thhalv10004389m.g, Thhalv10007379m.g, Thhalv10019439m.g, Thhalv10005228m.g, Thhalv10005242m.g, Thhalv10025667m.g

Targets with a motif in a conserved element (81):
Thhalv10013016m.g, Thhalv10000334m.g, Thhalv10007038m.g, Thhalv10008755m.g, Thhalv10020272m.g, Thhalv10008438m.g, Thhalv10024903m.g, Thhalv10008567m.g, Thhalv10028011m.g, Thhalv10020450m.g, Thhalv10007072m.g, Thhalv10007406m.g, Thhalv10013316m.g, Thhalv10016637m.g, Thhalv10023367m.g, Thhalv10014428m.g, Thhalv10005565m.g, Thhalv10007935m.g, Thhalv10003788m.g, Thhalv10003982m.g, Thhalv10016651m.g, Thhalv10004534m.g, Thhalv10015137m.g, Thhalv10015603m.g, Thhalv10003379m.g,
Thhalv10014677m.g, Thhalv10009294m.g, Thhalv10015172m.g, Thhalv10011752m.g, Thhalv10004377m.g, Thhalv10020173m.g, Thhalv10006543m.g, Thhalv10022695m.g, Thhalv10013826m.g, Thhalv10019852m.g, Thhalv10008402m.g, Thhalv10003839m.g, Thhalv10025062m.g, Thhalv10017508m.g, Thhalv10013694m.g, Thhalv10001947m.g, Thhalv10003206m.g, Thhalv10009071m.g, Thhalv10010412m.g, Thhalv10016954m.g, Thhalv10024311m.g, Thhalv10011741m.g, Thhalv10000786m.g, Thhalv10002408m.g, Thhalv10022675m.g,
Thhalv10020795m.g, Thhalv10005014m.g, Thhalv10018330m.g, Thhalv10001803m.g, Thhalv10013632m.g, Thhalv10004133m.g, Thhalv10026085m.g, Thhalv10022936m.g, Thhalv10021854m.g, Thhalv10001603m.g, Thhalv10024549m.g, Thhalv10002637m.g, Thhalv10012652m.g, Thhalv10008186m.g, Thhalv10010081m.g, Thhalv10026295m.g, Thhalv10003629m.g, Thhalv10007645m.g, Thhalv10015479m.g, Thhalv10007232m.g, Thhalv10027731m.g, Thhalv10022041m.g, Thhalv10027119m.g, Thhalv10024940m.g, Thhalv10025221m.g,
Thhalv10007015m.g, Thhalv10027229m.g, Thhalv10014851m.g, Thhalv10006805m.g, Thhalv10023988m.g, Thhalv10017503m.g
